# Phenylalanine metabolism - Desulfatibacillum aliphaticivorans
KEGG pathway dal00360
Organism: Desulfatibacillum aliphaticivorans (Prokaryotes > Bacteria > Thermodesulfobacteriota > Desulfatibacillum)
Projected from a reference pathway through KEGG orthologs, so not all of it need apply to this organism.
Class: Metabolism > Amino acid metabolism

[Reactions]
- Phenylacetic acid => Phenylacetyl-CoA. ATP + Phenylacetic acid + CoA <=> AMP + Diphosphate + Phenylacetyl-CoA (R02539, EC 6.2.1.30). Catalysed by phenylacetate-CoA ligase: Dalk_1704, Dalk_1711, Dalk_2541, Dalk_3872.
- 2-(1,2-Epoxy-1,2-dihydrophenyl)acetyl-CoA <=> 2-Oxepin-2(3H)-ylideneacetyl-CoA (R09837, EC 5.3.3.18). Catalysed by 2-(1,2-epoxy-1,2-dihydrophenyl)acetyl-CoA isomerase: Dalk_0771.
- 3-Oxo-5,6-dehydrosuberyl-CoA => 5-Carboxy-2-pentenoyl-CoA. 3-Oxo-5,6-dehydrosuberyl-CoA + CoA <=> 5-Carboxy-2-pentenoyl-CoA + Acetyl-CoA (R09839, EC 2.3.1.223). Catalysed by 2-(1,2-epoxy-1,2-dihydrophenyl)acetyl-CoA isomerase: Dalk_0771.
- (3S)-3-Hydroxyadipyl-CoA => 3-Oxoadipyl-CoA. (3S)-3-Hydroxyadipyl-CoA + NAD+ <=> 3-Oxoadipyl-CoA + NADH + H+ (R06941, EC 1.1.1.157). Catalysed by 3-hydroxybutyryl-CoA dehydrogenase: Dalk_0054, Dalk_2639, Dalk_3097, Dalk_3869.
- Phenylpyruvate <=> L-Phenylalanine. L-Phenylalanine + 2-Oxoglutarate <=> Phenylpyruvate + L-Glutamate (R00694, EC 2.6.1.1, 2.6.1.9). Catalysed by aspartate aminotransferase: Dalk_3370; histidinol-phosphate aminotransferase: Dalk_0177, Dalk_0935; aspartate aminotransferase: Dalk_0567.
- Phenylpyruvate <=> 2-Hydroxy-3-phenylpropenoate (R01378, EC 5.3.2.1). Catalysed by phenylpyruvate tautomerase: Dalk_3117.
- 2-Phenylacetamide => Phenylacetic acid. 2-Phenylacetamide + H2O <=> Phenylacetic acid + Ammonia (R02540, EC 3.5.1.4). Catalysed by amidase: Dalk_0731.
- L-Phenylalanine => 2-Phenylacetamide. L-Phenylalanine + Oxygen <=> 2-Phenylacetamide + CO2 (R00698, EC 1.11.1.21). Catalysed by catalase-peroxidase: Dalk_5031.
- Phenethylamine <=> Phenylacetaldehyde. Phenethylamine + Oxygen + H2O <=> Phenylacetaldehyde + Ammonia + Hydrogen peroxide (R02613, EC 1.4.3.4). Catalysed by monoamine oxidase: Dalk_2091.
